Triacylglycerol biosynthesis in Rubricoccus marinus

Class: Glycerolipid metabolism. Proteins placed by automatic annotation (unreviewed entries).

Member: diacylglycerol O-acyltransferase (EC 2.3.1.20). Genes: BSZ36_05890 (A0A259U3V8)
  an acyl-CoA + a 1,2-diacyl-sn-glycerol = a triacyl-sn-glycerol + CoA [RHEA:10868]
